Folate biosynthesis in Enterococcus rivorum LMG 25899
Subsystem of EMBL GEMs Enterococcus rivorum LMG 25899, a genome-scale metabolic model of Enterococcus rivorum LMG 25899. It holds 3 reactions and 3 genes.
The model file names no subsystems; reactions are grouped by the subsystem or pathway that their identifiers have in BiGG, VMH, KEGG or MetaCyc, so a group may be only a fragment of its pathway.

- Dihydroneopterin -> Glycolaldehyde + 2 Amino 4 hydroxy 6 hydroxymethyl 7 8 dihydropteridine in the cytosol. Dihydroneopterin aldolase, encoded by WP_069698006.1 or WP_069698007.1.
- 4-Aminobenzoate + 2 Amino 4 hydroxy 6 hydroxymethyl 7 8 dihydropteridine -> Dihydropteroate + H2O in the cytosol. Dihydropteroate synthase, encoded by WP_069698003.1.
- Chorismate + Ammonium -> 4-amino-4-deoxychorismate + H2O in the cytosol. PABB (EC 2.6.1.85), no gene assigned.